EMBL GEMs Caulobacter vibrioides T5M6: Nitrogen metabolism
Organism: Caulobacter vibrioides T5M6
7 reactions and 7 genes.
The model file names no subsystems; reactions are grouped by the subsystem or pathway that their identifiers have in BiGG, VMH, KEGG or MetaCyc, so a group may be only a fragment of its pathway.

1. Allantoinase (ALLTN), EC 3.5.2.5
   Allantoin + H2O => Allantoate + H+  (cytosol)
   Genes: WP_058349809.1

2. GLYCL 2 (GLYCL_2), EC 2.1.2.10
   CO2 + 5,10-Methylenetetrahydrofolate + NADH + Ammonium => Glycine + NAD+ + 5,6,7,8-Tetrahydrofolate  (cytosol)
   Genes: WP_058348588.1

3. Carboxylic acid dissociation (H2CO3D)
   CO2 + H2O <=> Carbonic acid  (cytosol)
   Genes: WP_058350175.1 or WP_058350176.1

4. Nitric oxide dioxygenase (NODOx), EC 1.14.12.17
   NADH + 2 Nitric oxide + 2 O2 => H+ + NAD+ + 2 Nitrate  (cytosol)
   Genes: WP_058346766.1

5. Ferredoxin-nitrate reductase (NAR_syn), EC 1.7.7.2
   2 H+ + Nitrate + 2 Reduced ferredoxin => H2O + Nitrite + 2 Oxidized ferredoxin  (cytosol)
   Genes: WP_058350358.1

6. Nitric oxide dioxygenase (NODOy), EC 1.14.12.17
   NADPH + 2 Nitric oxide + 2 O2 => H+ + NADP+ + 2 Nitrate  (cytosol)
   Genes: WP_058346766.1

7. Ureidoglycolate hydrolase (UGLYCH), EC 3.5.3.19
   2 H+ + H2O + (-)-Ureidoglycolate => CO2 + Glyoxylate + 2 Ammonium  (cytosol)
   Genes: WP_082656526.1